Isopentenyl diphosphate biosynthesis via DXP pathway in Nocardia vermiculata

Class: Isoprenoid biosynthesis. Proteins placed by automatic annotation (unreviewed entries).

Sub-pathway: isopentenyl diphosphate from 1-deoxy-D-xylulose 5-phosphate
Step 1 of 6: 1-deoxy-D-xylulose-5-phosphate reductoisomerase (EC 1.1.1.267). Genes: dxr (HGA08_25380, A0A846Y6U3)
  2-C-methyl-D-erythritol 4-phosphate + NADP(+) = 1-deoxy-D-xylulose 5-phosphate + NADPH + H(+) [RHEA:13717]
Step 2 of 6: 2-C-methyl-D-erythritol 4-phosphate cytidylyltransferase (EC 2.7.7.60). Genes: ispD (HGA08_08550, A0A846XT46)
  2-C-methyl-D-erythritol 4-phosphate + CTP + H(+) = 4-CDP-2-C-methyl-D-erythritol + diphosphate [RHEA:13429]
Step 3 of 6: 4-(cytidine 5'-diphospho)-2-C-methyl-D-erythritol kinase (EC 2.7.1.148). Genes: ispE (HGA08_01150, A0A846XP92)
  4-CDP-2-C-methyl-D-erythritol + ATP = 4-CDP-2-C-methyl-D-erythritol 2-phosphate + ADP + H(+) [RHEA:18437]
Step 4 of 6: 2-C-methyl-D-erythritol 2,4-cyclodiphosphate synthase (EC 4.6.1.12). Genes: ispF (HGA08_08545, A0A846XX26)
  4-CDP-2-C-methyl-D-erythritol 2-phosphate = 2-C-methyl-D-erythritol 2,4-cyclic diphosphate + CMP [RHEA:23864]
Step 5 of 6: (E)-4-hydroxy-3-methylbut-2-enyl-diphosphate synthase (flavodoxin) (EC 1.17.7.3). Genes: ispG (HGA08_25390, A0A846Y216), ispG (HGA08_25295, A0A846Y3W1)
  (2E)-4-hydroxy-3-methylbut-2-enyl diphosphate + oxidized [flavodoxin] + H2O + 2 H(+) = 2-C-methyl-D-erythritol 2,4-cyclic diphosphate + reduced [flavodoxin] [RHEA:43604]
Step 6 of 6: 4-hydroxy-3-methylbut-2-enyl diphosphate reductase (EC 1.17.7.4). Genes: ispH (HGA08_01880, A0A846XXM2), ispH (HGA08_25310, A0A846Y6K2)
  isopentenyl diphosphate + 2 oxidized [2Fe-2S]-[ferredoxin] + H2O = (2E)-4-hydroxy-3-methylbut-2-enyl diphosphate + 2 reduced [2Fe-2S]-[ferredoxin] + 2 H(+) [RHEA:24488]
  dimethylallyl diphosphate + 2 oxidized [2Fe-2S]-[ferredoxin] + H2O = (2E)-4-hydroxy-3-methylbut-2-enyl diphosphate + 2 reduced [2Fe-2S]-[ferredoxin] + 2 H(+) [RHEA:24825]
